Organism: Mesembrinibis cayennensis. Proteins placed by automatic annotation (unreviewed entries).

Member: diacylglycerol kinase (ATP) (EC 2.7.1.107). Genes: Dgkd_0 (MESCAY_R03329, A0A7L0P845)
  a 1,2-diacyl-sn-glycerol + ATP = a 1,2-diacyl-sn-glycero-3-phosphate + ADP + H(+) [RHEA:10272]
  1,2-di-(9Z-octadecenoyl)-sn-glycerol + ATP = 1,2-di-(9Z-octadecenoyl)-sn-glycero-3-phosphate + ADP + H(+) [RHEA:40327]
Member: diacylglycerol kinase (ATP) (EC 2.7.1.107). Genes: Dgke (MESCAY_R00250, A0A7L0PNK6)
  a 1,2-diacyl-sn-glycerol + ATP = a 1,2-diacyl-sn-glycero-3-phosphate + ADP + H(+) [RHEA:10272]
  1,2-di-(9Z-octadecenoyl)-sn-glycerol + ATP = 1,2-di-(9Z-octadecenoyl)-sn-glycero-3-phosphate + ADP + H(+) [RHEA:40327]
  1-octadecanoyl-2-(9Z,12Z)-octadecadienoyl-sn-glycerol + ATP = 1-octadecanoyl-2-(9Z,12Z-octadecadienoyl)-sn-glycero-3-phosphate + ADP + H(+) [RHEA:40339]
  1-hexadecanoyl-2-(5Z,8Z,11Z,14Z-eicosatetraenoyl)-sn-glycerol + ATP = 1-hexadecanoyl-2-(5Z,8Z,11Z,14Z-eicosatetraenoyl)-sn-glycero-3-phosphate + ADP + H(+) [RHEA:40335]
  1-eicosanoyl-2-(5Z,8Z,11Z,14Z)-eicosatetraenoyl-sn-glycerol + ATP = 1-eicosanoyl-2-(5Z,8Z,11Z,14Z)-eicosatetraenoyl-sn-glycero-3-phosphate + ADP + H(+) [RHEA:40331]
  1,2-di-(5Z,8Z,11Z,14Z)-eicosatetraenoyl-sn-glycerol + ATP = 1,2-di-(5Z,8Z,11Z,14Z)-eicosatetraenoyl-sn-glycero-3-phosphate + ADP + H(+) [RHEA:40351]
  1,2-di-(9Z,12Z-octadecadienoyl)-sn-glycerol + ATP = 1,2-di-(9Z,12Z-octadecadienoyl)-sn-glycero-3-phosphate + ADP + H(+) [RHEA:40355]
Member: diacylglycerol kinase (ATP) (EC 2.7.1.107). Genes: Dgkh (MESCAY_R12900, A0A7L0P2G6), Dgkd_1 (MESCAY_R00313, A0A7L0PD35)
  1,2-di-(9Z-octadecenoyl)-sn-glycerol + ATP = 1,2-di-(9Z-octadecenoyl)-sn-glycero-3-phosphate + ADP + H(+) [RHEA:40327]
  a 1,2-diacyl-sn-glycerol + ATP = a 1,2-diacyl-sn-glycero-3-phosphate + ADP + H(+) [RHEA:10272]
Member: diacylglycerol kinase (ATP) (EC 2.7.1.107); ceramide kinase (EC 2.7.1.138); acylglycerol kinase (EC 2.7.1.94). Genes: Agk (MESCAY_R14183, A0A7L0PSN3)
  1,2-di-(9Z-octadecenoyl)-sn-glycerol + ATP = 1,2-di-(9Z-octadecenoyl)-sn-glycero-3-phosphate + ADP + H(+) [RHEA:40327]
  a 1,2-diacyl-sn-glycerol + ATP = a 1,2-diacyl-sn-glycero-3-phosphate + ADP + H(+) [RHEA:10272]
  a 2-acylglycerol + ATP = a 2-acyl-sn-glycerol 3-phosphate + ADP + H(+) [RHEA:39847]
  an N-acylsphing-4-enine + ATP = an N-acylsphing-4-enine 1-phosphate + ADP + H(+) [RHEA:17929]
  a monoacylglycerol + ATP = a monoacyl-sn-glycero-3-phosphate + ADP + H(+) [RHEA:19293]
  1-hexadecanoyl-sn-glycerol + ATP = 1-hexadecanoyl-sn-glycero-3-phosphate + ADP + H(+) [RHEA:43308]
  N-(hexanoyl)sphing-4-enine + ATP = N-hexanoylsphing-4-enine 1-phosphate + ADP + H(+) [RHEA:43312]
  2-(5Z,8Z,11Z,14Z-eicosatetraenoyl)-glycerol + ATP = 2-(5Z,8Z,11Z,14Z-eicosatetraenoyl)-sn-glycero-3-phosphate + ADP + H(+) [RHEA:43316]
  1-(9Z-octadecenoyl)-sn-glycerol + ATP = 1-(9Z-octadecenoyl)-sn-glycero-3-phosphate + ADP + H(+) [RHEA:41079]
  a 1-acyl-sn-glycerol + ATP = a 1-acyl-sn-glycero-3-phosphate + ADP + H(+) [RHEA:33747]
  1-(5Z,8Z,11Z,14Z-eicosatetraenoyl)-sn-glycerol + ATP = 1-(5Z,8Z,11Z,14Z-eicosatetraenoyl)-sn-glycero-3-phosphate + ADP + H(+) [RHEA:43328]
Member: diacylglycerol kinase (ATP) (EC 2.7.1.107). Genes: Dgki (MESCAY_R14182, A0A7L0PPC5)
  1,2-di-(9Z-octadecenoyl)-sn-glycerol + ATP = 1,2-di-(9Z-octadecenoyl)-sn-glycero-3-phosphate + ADP + H(+) [RHEA:40327]
  a 1,2-diacyl-sn-glycerol + ATP = a 1,2-diacyl-sn-glycero-3-phosphate + ADP + H(+) [RHEA:10272]
  1-octadecanoyl-2-(5Z,8Z,11Z,14Z-eicosatetraenoyl)-sn-glycerol + ATP = 1-octadecanoyl-2-(5Z,8Z,11Z,14Z-eicosatetraenoyl)-sn-glycero-3-phosphate + ADP + H(+) [RHEA:40323]
Member: diacylglycerol kinase (ATP) (EC 2.7.1.107). Genes: Dgkb_1 (MESCAY_R03622, A0A7L0PMY0)
  1,2-di-(9Z-octadecenoyl)-sn-glycerol + ATP = 1,2-di-(9Z-octadecenoyl)-sn-glycero-3-phosphate + ADP + H(+) [RHEA:40327]
  a 1,2-diacyl-sn-glycerol + ATP = a 1,2-diacyl-sn-glycero-3-phosphate + ADP + H(+) [RHEA:10272]
  1-octadecanoyl-2-(5Z,8Z,11Z,14Z-eicosatetraenoyl)-sn-glycerol + ATP = 1-octadecanoyl-2-(5Z,8Z,11Z,14Z-eicosatetraenoyl)-sn-glycero-3-phosphate + ADP + H(+) [RHEA:40323]
  1,2-didecanoyl-sn-glycerol + ATP = 1,2-didecanoyl-sn-glycero-3-phosphate + ADP + H(+) [RHEA:43428]
Member: diacylglycerol kinase (ATP) (EC 2.7.1.107); alkylglycerol kinase (EC 2.7.1.93). Genes: Dgkz (MESCAY_R01652, A0A7L0PR00)
  1,2-di-(9Z-octadecenoyl)-sn-glycerol + ATP = 1,2-di-(9Z-octadecenoyl)-sn-glycero-3-phosphate + ADP + H(+) [RHEA:40327]
  a 1,2-diacyl-sn-glycerol + ATP = a 1,2-diacyl-sn-glycero-3-phosphate + ADP + H(+) [RHEA:10272]
  1-octadecanoyl-2-(5Z,8Z,11Z,14Z-eicosatetraenoyl)-sn-glycerol + ATP = 1-octadecanoyl-2-(5Z,8Z,11Z,14Z-eicosatetraenoyl)-sn-glycero-3-phosphate + ADP + H(+) [RHEA:40323]
  1,2-didecanoyl-sn-glycerol + ATP = 1,2-didecanoyl-sn-glycero-3-phosphate + ADP + H(+) [RHEA:43428]
  a 1-O-alkyl-sn-glycerol + ATP = a 1-O-alkyl-sn-glycero-3-phosphate + ADP + H(+) [RHEA:16937]
  1-O-hexadecyl-sn-glycerol + ATP = 1-O-hexadecyl-sn-glycero-3-phosphate + ADP + H(+) [RHEA:41672]
  1-O-alkyl-2-acyl-sn-glycerol + ATP = 1-O-alkyl-2-acyl-sn-glycero-3-phosphate + ADP + H(+) [RHEA:44072]
  1-O-hexadecyl-2-acetyl-sn-glycerol + ATP = 1-O-hexadecyl-2-acetyl-sn-glycero-3-phosphate + ADP + H(+) [RHEA:41676]
  1-O-hexadecyl-2-(5Z,8Z,11Z,14Z-eicosatetraenoyl)-sn-glycerol + ATP = 1-O-hexadecyl-2-(5Z,8Z,11Z,14Z-eicosatetraenoyl)-sn-glycero-3-phosphate + ADP + H(+) [RHEA:40403]
  1-hexadecanoyl-2-(9Z-octadecenoyl)-sn-glycerol + ATP = 1-hexadecanoyl-2-(9Z-octadecenoyl)-sn-glycero-3-phosphate + ADP + H(+) [RHEA:43416]
  1-O-hexadecyl-2-(9Z-octadecenoyl)-sn-glycerol + ATP = 1-O-hexadecyl-2-(9Z-octadecenoyl)-sn-glycero-3-phosphate + ADP + H(+) [RHEA:40407]
  1-eicosanoyl-2-(5Z,8Z,11Z,14Z)-eicosatetraenoyl-sn-glycerol + ATP = 1-eicosanoyl-2-(5Z,8Z,11Z,14Z)-eicosatetraenoyl-sn-glycero-3-phosphate + ADP + H(+) [RHEA:40331]
  1,2-di-(5Z,8Z,11Z,14Z)-eicosatetraenoyl-sn-glycerol + ATP = 1,2-di-(5Z,8Z,11Z,14Z)-eicosatetraenoyl-sn-glycero-3-phosphate + ADP + H(+) [RHEA:40351]
  1-hexadecanoyl-2-(5Z,8Z,11Z,14Z-eicosatetraenoyl)-sn-glycerol + ATP = 1-hexadecanoyl-2-(5Z,8Z,11Z,14Z-eicosatetraenoyl)-sn-glycero-3-phosphate + ADP + H(+) [RHEA:40335]
  1-octadecanoyl-2-(4Z,7Z,10Z,13Z,16Z,19Z-docosahexaenoyl)-sn-glycerol + ATP = 1-octadecanoyl-2-(4Z,7Z,10Z,13Z,16Z,19Z-docosahexaenoyl)-sn-glycero-3-phosphate + ADP + H(+) [RHEA:40359]
  1-octadecanoyl-2-(9Z-octadecenoyl)-sn-glycerol + ATP = 1-octadecanoyl-2-(9Z-octadecenoyl)-sn-glycero-3-phosphate + ADP + H(+) [RHEA:43424]
  1,2-ditetradecanoyl-sn-glycerol + ATP = 1,2-ditetradecanoyl-sn-glycero-3-phosphate + ADP + H(+) [RHEA:43444]
  1-(9Z-octadecenoyl)-2-hexadecanoyl-sn-glycerol + ATP = 1-(9Z)-octadecenoyl-2-hexadecanoyl-sn-glycero-3-phosphate + ADP + H(+) [RHEA:43420]

Pathway: glycerolipid metabolism (lipid metabolism) in Mesembrinibis cayennensis.
